Thiamine metabolism in Eremothecium cymbalariae (strain CBS 270.75 / DBVPG 7215 / KCTC 17166 / NRRL Y-17582)
Subsystem of Path2Models BMID000000142417, a genome-scale metabolic model of Eremothecium cymbalariae (strain CBS 270.75 / DBVPG 7215 / KCTC 17166 / NRRL Y-17582). It holds 6 reactions and 3 genes.
The model assigns no subsystems; reactions are grouped by the KEGG pathway of their KEGG reaction, so a group may be only a fragment of its pathway. Arrows are two-way because the pipeline did not curate directions.

1. ATP:thiamine-diphosphate phosphotransferase (MNXR55955_i), EC 2.7.4.15, 2.7.6.2
   Thiamin triphosphate + ADP ⇌ ATP + Thiamine diphosphate  (intracellular)
   Genes: THI80 [Ecym_4555]
   KEGG R00616

2. ATP:thiamine diphosphotransferase (MNXR59170_i), EC 2.7.6.2
   H(+) + AMP + Thiamine diphosphate ⇌ ATP + Thiamine  (intracellular)
   Genes: THI80 [Ecym_4555]
   KEGG R00619

3. Thiamin-triphosphate phosphohydrolase (MNXR55944_i), EC 3.6.1.28
   Thiamin triphosphate + H2O ⇌ H(+) + Thiamine diphosphate + phosphate  (intracellular)
   Genes: THI80 [Ecym_4555]
   KEGG R00618

4. L-cysteine:[ThiI] sulfurtransferase (MNXR48815_i), EC 2.8.1.7
   L-cysteine zwitterion + [Enzyme]-cysteine ⇌ L-alanine zwitterion + [Enzyme]-S-sulfanylcysteine  (intracellular)
   Genes: NFS1 [Ecym_1297]
   KEGG R07460

5. ATP:4-methyl-5-(2-hydroxyethyl)-thiazole 2-phosphotransferase (MNXR2946_i), EC 2.7.1.50
   H(+) + ADP + 4-methyl-5-(2-phosphonatooxyethyl)thiazole(2-) ⇌ ATP + 5-(2-hydroxyethyl)-4-methylthiazole  (intracellular)
   Genes: THI6 [Ecym_2185]
   KEGG R04448

6. 2-methyl-4-amino-5-hydroxymethylpyrimidine-diphosphate:4-methyl-5-(2-phosphoethyl)-thiazole 2-methyl-4-aminopyridine-5-methenyltransferase (MNXR55960_i), EC 2.5.1.3
   H(+) + 2-Methyl-4-amino-5-hydroxymethylpyrimidine diphosphate + 4-methyl-5-(2-phosphonatooxyethyl)thiazole(2-) ⇌ diphosphate(3-) + thiamine(1+) monophosphate(2-)  (intracellular)
   Genes: THI6 [Ecym_2185]
   KEGG R03223